Coenzyme A biosynthesis in Apilactobacillus kunkeei

Class: Cofactor biosynthesis. Proteins placed by automatic annotation (unreviewed entries).

Sub-pathway: CoA from (R)-pantothenate
Step 1 of 5: pantothenate kinase (EC 2.7.1.33). Genes: coaA (RZ71_01160, A0A0M9DA21)
  (R)-pantothenate + ATP = (R)-4'-phosphopantothenate + ADP + H(+) [RHEA:16373]
Step 3 of 5: phosphopantothenoylcysteine decarboxylase (EC 4.1.1.36); phosphopantothenate--cysteine ligase (CTP) (EC 6.3.2.5). Genes: coaBC (RZ71_06650, A0A0N0CSZ0)
  N-[(R)-4-phosphopantothenoyl]-L-cysteine + H(+) = (R)-4'-phosphopantetheine + CO2 [RHEA:16793]
  (R)-4'-phosphopantothenate + L-cysteine + CTP = N-[(R)-4-phosphopantothenoyl]-L-cysteine + CMP + diphosphate + H(+) [RHEA:19397]
Step 4 of 5: pantetheine-phosphate adenylyltransferase (EC 2.7.7.3). Genes: coaD (RZ71_08220, A0A0M9DC06)
  (R)-4'-phosphopantetheine + ATP + H(+) = 3'-dephospho-CoA + diphosphate [RHEA:19801]
Step 5 of 5: dephospho-CoA kinase (EC 2.7.1.24). Genes: coaE (RZ71_05710, A0A0N0UV60)
  3'-dephospho-CoA + ATP = ADP + CoA + H(+) [RHEA:18245]
